Fatty acid biosynthesis in Paenibacillus selenitireducens

Class: Lipid metabolism. Proteins placed by automatic annotation (unreviewed entries).

Member: beta-ketoacyl-[acyl-carrier-protein] synthase III (EC 2.3.1.180); branched-chain beta-ketoacyl-[acyl-carrier-protein] synthase (EC 2.3.1.300). Genes: fabH (BVG16_13925, A0A1T2XCP2), fabH (BVG16_06550, A0A1T2XL80)
  malonyl-[ACP] + acetyl-CoA + H(+) = 3-oxobutanoyl-[ACP] + CO2 + CoA [RHEA:12080]
  2-methylpropanoyl-CoA + malonyl-[ACP] + H(+) = 4-methyl-3-oxopentanoyl-[ACP] + CO2 + CoA [RHEA:42268]
  3-methylbutanoyl-CoA + malonyl-[ACP] + H(+) = 5-methyl-3-oxohexanoyl-[ACP] + CO2 + CoA [RHEA:42272]
  (2S)-2-methylbutanoyl-CoA + malonyl-[ACP] + H(+) = (4S)-4-methyl-3-oxohexanoyl-[ACP] + CO2 + CoA [RHEA:42276]
Member: 3-oxoacyl-[acyl-carrier-protein] reductase (EC 1.1.1.100). Genes: BVG16_13935 (A0A1T2XCA5)
  a (3R)-hydroxyacyl-[ACP] + NADP(+) = a 3-oxoacyl-[ACP] + NADPH + H(+) [RHEA:17397]
Member: beta-ketoacyl-[acyl-carrier-protein] synthase I (EC 2.3.1.41); beta-ketoacyl-[acyl-carrier-protein] synthase II (EC 2.3.1.179). Genes: BVG16_13945 (A0A1T2XCY0), BVG16_02740 (A0A1T2XND9)
  a fatty acyl-[ACP] + malonyl-[ACP] + H(+) = a 3-oxoacyl-[ACP] + holo-[ACP] + CO2 [RHEA:22836]
  (9Z)-hexadecenoyl-[ACP] + malonyl-[ACP] + H(+) = 3-oxo-(11Z)-octadecenoyl-[ACP] + holo-[ACP] + CO2 [RHEA:55040]
Other members. Genes: acpP (BVG16_13940, A0A1T2XCI8), BVG16_03220 (A0A1T2XN92)
